# Biotin metabolism - Macrococcus armenti
KEGG pathway mary00780
Organism: Macrococcus armenti (Prokaryotes > Bacteria > Bacilli > Macrococcus)
Derived from the reference map by orthology, which does not show that the pathway is active here.
Class: Metabolism > Metabolism of cofactors and vitamins

## Pimeloyl-ACP biosynthesis, BioC-BioH pathway, malonyl-ACP => pimeloyl-ACP (module M00572, partly present)
1) Malonyl-[acyl-carrier protein] => Malonyl-[acp] methyl ester. Reaction R09543. No gene is listed for this step.
2) Malonyl-[acp] methyl ester => 3-Ketoglutaryl-[acp] methyl ester. Malonyl-[acp] methyl ester + Malonyl-[acyl-carrier protein] <=> 3-Ketoglutaryl-[acp] methyl ester + CO2 + Acyl-carrier protein (R10115, EC 2.3.1.179). Catalysed by 3-oxoacyl-[acyl-carrier-protein] synthase II: fabF (LAU42_03535).
3) 3-Ketoglutaryl-[acp] methyl ester => 3-Hydroxyglutaryl-[acp] methyl ester. 3-Ketoglutaryl-[acp] methyl ester + NADPH + H+ <=> 3-Hydroxyglutaryl-[acp] methyl ester + NADP+ (R10116, EC 1.1.1.100). Catalysed by 3-oxoacyl-[acyl-carrier protein] reductase: LAU42_00245, LAU42_02125, fabG (LAU42_04730), LAU42_05075.
4) 3-Hydroxyglutaryl-[acp] methyl ester => Enoylglutaryl-[acp] methyl ester. 3-Hydroxyglutaryl-[acp] methyl ester <=> Enoylglutaryl-[acp] methyl ester + H2O (R10117, EC 4.2.1.59). Catalysed by 3-hydroxyacyl-[acyl-carrier-protein] dehydratase: fabZ (LAU42_10470).
5) Enoylglutaryl-[acp] methyl ester => Glutaryl-[acp] methyl ester. Enoylglutaryl-[acp] methyl ester + NADPH + H+ <=> Glutaryl-[acp] methyl ester + NADP+ (R10118, EC 1.3.1.10). Catalysed by enoyl-[acyl-carrier protein] reductase I: fabI (LAU42_03670).
6) Glutaryl-[acp] methyl ester => 3-Ketopimeloyl-[acp] methyl ester. Glutaryl-[acp] methyl ester + Malonyl-[acyl-carrier protein] <=> 3-Ketopimeloyl-[acp] methyl ester + CO2 + Acyl-carrier protein (R10119, EC 2.3.1.179). Catalysed by 3-oxoacyl-[acyl-carrier-protein] synthase II: fabF.
7) 3-Ketopimeloyl-[acp] methyl ester => 3-Hydroxypimeloyl-[acp] methyl ester. 3-Ketopimeloyl-[acp] methyl ester + NADPH + H+ <=> 3-Hydroxypimeloyl-[acp] methyl ester + NADP+ (R10120, EC 1.1.1.100). Catalysed by 3-oxoacyl-[acyl-carrier protein] reductase: LAU42_00245, LAU42_02125, fabG, LAU42_05075.
8) 3-Hydroxypimeloyl-[acp] methyl ester => Enoylpimeloyl-[acp] methyl ester. 3-Hydroxypimeloyl-[acp] methyl ester <=> Enoylpimeloyl-[acp] methyl ester + H2O (R10121, EC 4.2.1.59). Catalysed by 3-hydroxyacyl-[acyl-carrier-protein] dehydratase: fabZ.
9) Enoylpimeloyl-[acp] methyl ester => Pimeloyl-[acyl-carrier protein] methyl ester. Enoylpimeloyl-[acp] methyl ester + NADPH + H+ <=> Pimeloyl-[acyl-carrier protein] methyl ester + NADP+ (R10122, EC 1.3.1.10). Catalysed by enoyl-[acyl-carrier protein] reductase I: fabI.
10) Pimeloyl-[acyl-carrier protein] methyl ester => Pimeloyl-[acyl-carrier protein]. Reaction R09725. No gene is listed for this step.

## Further reactions
* Dethiobiotin => Biotin. Dethiobiotin + Sulfur donor + 2 S-Adenosyl-L-methionine + 2 e- + 2 H+ <=> Biotin + 2 L-Methionine + 2 5'-Deoxyadenosine (R01078, EC 2.8.1.6). Catalysed by biotin synthase: bioB (LAU42_02295).
* Biotin => Biotinyl-5'-AMP. ATP + Biotin <=> Diphosphate + Biotinyl-5'-AMP (R01074, EC 6.3.4.15). Catalysed by BirA family transcriptional regulator, biotin operon repressor / biotin---[acetyl-CoA-carboxylase] ligase: LAU42_05905.
* Biotinyl-5'-AMP => Holo-[carboxylase]. Biotinyl-5'-AMP + Apo-[carboxylase] <=> AMP + Holo-[carboxylase] (R05145, EC 6.3.4.15). Catalysed by BirA family transcriptional regulator, biotin operon repressor / biotin---[acetyl-CoA-carboxylase] ligase: LAU42_05905.
